Pathway: Lysine biosynthesis - Pedobacter ginsengisoli
KEGG pathway pgs00300
Organism: Pedobacter ginsengisoli (Prokaryotes > Bacteria > Bacteroidota > Pedobacter)
The steps and any description are KEGG's general ones. This genome's genes are matched to them by orthology.
Only part of this genome's gene assignments is listed here.
Class: Metabolism > Amino acid metabolism

Lysine biosynthesis, DAP aminotransferase pathway, aspartate => lysine (module M00527, complete in this genome):
(1) L-Aspartate => 4-Phospho-L-aspartate. ATP + L-Aspartate <=> ADP + 4-Phospho-L-aspartate (R00480, EC 2.7.2.4). Catalysed by aspartate kinase: CPT03_03020, CPT03_06870; bifunctional aspartokinase / homoserine dehydrogenase 1: CPT03_16115.
(2) 4-Phospho-L-aspartate => L-Aspartate 4-semialdehyde. L-Aspartate 4-semialdehyde + Orthophosphate + NADP+ <=> 4-Phospho-L-aspartate + NADPH + H+ (R02291, EC 1.2.1.11). Catalysed by aspartate-semialdehyde dehydrogenase: CPT03_15330.
(3) L-Aspartate 4-semialdehyde => (2S,4S)-4-Hydroxy-2,3,4,5-tetrahydrodipicolinate. L-Aspartate 4-semialdehyde + Pyruvate <=> (2S,4S)-4-Hydroxy-2,3,4,5-tetrahydrodipicolinate + H2O (R10147, EC 4.3.3.7). Catalysed by 4-hydroxy-tetrahydrodipicolinate synthase: CPT03_13005.
(4) (2S,4S)-4-Hydroxy-2,3,4,5-tetrahydrodipicolinate => 2,3,4,5-Tetrahydrodipicolinate. 2,3,4,5-Tetrahydrodipicolinate + NAD+ + H2O <=> (2S,4S)-4-Hydroxy-2,3,4,5-tetrahydrodipicolinate + NADH + H+ (R04198, EC 1.17.1.8). Catalysed by 4-hydroxy-tetrahydrodipicolinate reductase: dapB (CPT03_14750), CPT03_17970. Alternatively: 2,3,4,5-Tetrahydrodipicolinate + NADP+ + H2O <=> (2S,4S)-4-Hydroxy-2,3,4,5-tetrahydrodipicolinate + NADPH + H+ (R04199, EC 1.17.1.8). Catalysed by 4-hydroxy-tetrahydrodipicolinate reductase: dapB, CPT03_17970.
(5) 2,3,4,5-Tetrahydrodipicolinate <=> LL-2,6-Diaminoheptanedioate. LL-2,6-Diaminoheptanedioate + 2-Oxoglutarate <=> 2,3,4,5-Tetrahydrodipicolinate + L-Glutamate + H2O (R07613, EC 2.6.1.83). Catalysed by LL-diaminopimelate aminotransferase: CPT03_13565.
(6) LL-2,6-Diaminoheptanedioate <=> meso-2,6-Diaminoheptanedioate (R02735, EC 5.1.1.7). Catalysed by diaminopimelate epimerase: CPT03_19820.
(7) meso-2,6-Diaminoheptanedioate => L-Lysine. meso-2,6-Diaminoheptanedioate <=> L-Lysine + CO2 (R00451, EC 4.1.1.20). Catalysed by diaminopimelate decarboxylase: lysA (CPT03_06875).

Lysine biosynthesis, succinyl-DAP pathway, aspartate => lysine (module M00016, partly present):
(1) L-Aspartate => 4-Phospho-L-aspartate. Reaction R00480 (CPT03_03020, CPT03_06870, CPT03_16115), as in step 1 of module M00527.
(2) 4-Phospho-L-aspartate => L-Aspartate 4-semialdehyde. Reaction R02291 (CPT03_15330), as in step 2 of module M00527.
(3) L-Aspartate 4-semialdehyde => (2S,4S)-4-Hydroxy-2,3,4,5-tetrahydrodipicolinate. Reaction R10147 (CPT03_13005), as in step 3 of module M00527.
(4) (2S,4S)-4-Hydroxy-2,3,4,5-tetrahydrodipicolinate => 2,3,4,5-Tetrahydrodipicolinate. Reaction R04198 (dapB, CPT03_17970), as in step 4 of module M00527. Alternatively: Reaction R04199 (dapB, CPT03_17970), as in step 4 of module M00527.
(5) 2,3,4,5-Tetrahydrodipicolinate => N-Succinyl-2-L-amino-6-oxoheptanedioate. Succinyl-CoA + 2,3,4,5-Tetrahydrodipicolinate + H2O <=> CoA + N-Succinyl-2-L-amino-6-oxoheptanedioate (R04365, EC 2.3.1.117). Catalysed by 2,3,4,5-tetrahydropyridine-2,6-dicarboxylate N-succinyltransferase: CPT03_22245.
(6) N-Succinyl-2-L-amino-6-oxoheptanedioate <=> N-Succinyl-LL-2,6-diaminoheptanedioate. N-Succinyl-LL-2,6-diaminoheptanedioate + 2-Oxoglutarate <=> N-Succinyl-2-L-amino-6-oxoheptanedioate + L-Glutamate (R04475, EC 2.6.1.17). Catalysed by acetylornithine/N-succinyldiaminopimelate aminotransferase: CPT03_18135.
(7) N-Succinyl-LL-2,6-diaminoheptanedioate => LL-2,6-Diaminoheptanedioate. Reaction R02734.
(8) LL-2,6-Diaminoheptanedioate <=> meso-2,6-Diaminoheptanedioate. Reaction R02735 (CPT03_19820), as in step 6 of module M00527.
(9) meso-2,6-Diaminoheptanedioate => L-Lysine. Reaction R00451 (lysA), as in step 7 of module M00527.

Further reactions:
meso-2,6-Diaminoheptanedioate => UDP-N-acetylmuramoyl-L-alanyl-gamma-D-glutamyl-meso-2,6-diaminopimelate. ATP + UDP-N-acetylmuramoyl-L-alanyl-D-glutamate + meso-2,6-Diaminoheptanedioate <=> ADP + Orthophosphate + UDP-N-acetylmuramoyl-L-alanyl-gamma-D-glutamyl-meso-2,6-diaminopimelate (R02788, EC 6.3.2.13). Catalysed by UDP-N-acetylmuramoyl-L-alanyl-D-glutamate--2,6-diaminopimelate ligase: CPT03_13060.
UDP-N-acetylmuramoyl-L-alanyl-gamma-D-glutamyl-meso-2,6-diaminopimelate => UDP-N-acetylmuramoyl-L-alanyl-D-glutamyl-6-carboxy-L-lysyl-D-alanyl-D-alanine. ATP + UDP-N-acetylmuramoyl-L-alanyl-gamma-D-glutamyl-meso-2,6-diaminopimelate + D-Alanyl-D-alanine <=> ADP + Orthophosphate + UDP-N-acetylmuramoyl-L-alanyl-D-glutamyl-6-carboxy-L-lysyl-D-alanyl-D-alanine (R04617, EC 6.3.2.10). Catalysed by Alr-MurF fusion protein: CPT03_11205; UDP-N-acetylmuramoyl-tripeptide--D-alanyl-D-alanine ligase: CPT03_18970.
L-Homoserine <=> L-Aspartate 4-semialdehyde. L-Homoserine + NAD+ <=> L-Aspartate 4-semialdehyde + NADH + H+ (R01773, EC 1.1.1.3). Catalysed by homoserine dehydrogenase: CPT03_09540; bifunctional aspartokinase / homoserine dehydrogenase 1: CPT03_16115.
L-Homoserine <=> L-Aspartate 4-semialdehyde. L-Homoserine + NADP+ <=> L-Aspartate 4-semialdehyde + NADPH + H+ (R01775, EC 1.1.1.3). Catalysed by homoserine dehydrogenase: CPT03_09540; bifunctional aspartokinase / homoserine dehydrogenase 1: CPT03_16115.

Modules complete in this genome:
Lysine biosynthesis, DAP aminotransferase pathway, aspartate => lysine (M00527)
